# Toluene degradation - Janthinobacterium sp. HH102
KEGG pathway jah00623
Organism: Janthinobacterium sp. HH102 (Prokaryotes > Bacteria > Betaproteobacteria > Janthinobacterium)
Genes are placed on KEGG's reference pathway by orthology. The organism may not use every step.
Class: Metabolism > Xenobiotics biodegradation and metabolism

## Reactions
  3-Methyl-cis,cis-hexadienedioate => 4-Methylmuconolactone. 4-Methylmuconolactone <=> 3-Methyl-cis,cis-hexadienedioate (R05300, EC 5.5.1.1). Catalysed by muconate cycloisomerase: catB (JAB4_013140).
  3-Methyl-cis,cis-hexadienedioate <=> 3-Methylmuconolactone (R09229, EC 5.5.1.1). Catalysed by muconate cycloisomerase: catB.
  3-Chloro-2-methyldienelactone => 3-Chloro-2-methylmaleylacetate. 3-Chloro-2-methyldienelactone + H2O <=> 3-Chloro-2-methylmaleylacetate (R09220, EC 3.1.1.45). Catalysed by carboxymethylenebutenolidase: clcD (JAB4_008780), JAB4_010880.
  2-Chloro-5-methyl-cis-dienelactone => 2-Chloro-5-methylmaleylacetate. 2-Chloro-5-methyl-cis-dienelactone + H2O <=> 2-Chloro-5-methylmaleylacetate (R09222, EC 3.1.1.45). Catalysed by carboxymethylenebutenolidase: clcD, JAB4_010880.
